DTTP biosynthesis in Streptomyces paradoxus

Class: Pyrimidine metabolism. Proteins placed by automatic annotation (unreviewed entries).

Member: thymidylate synthase (FAD) (EC 2.1.1.148). Genes: thyX (HNR57_006147, A0A7W9THX5)
  dUMP + (6R)-5,10-methylene-5,6,7,8-tetrahydrofolate + NADPH + H(+) = dTMP + (6S)-5,6,7,8-tetrahydrofolate + NADP(+) [RHEA:29043]
